Glutamate biosynthesis I

Organism: Phaseolus vulgaris
Source: Plant Reactome R-PVU-1119596; GO: L-glutamate biosynthetic process (GO:0097054)

Inferred computationally, by protein orthology, from the curated rice pathway; names of forms and residue numbers follow that pathway's proteins.

Parent pathway: Amino acid biosynthesis

Steps:

Reaction 1: glutamate synthase (NADPH)
L-Gln + 2OG + NADPH + H+ => 2 L-Glu + NADP+
Compartment: plastid stroma
Catalyst: LOC137835001 [cytosol], glutamate synthase (NADPH) activity (EC 1.4.1.13)
Where:
  L-Gln = L-glutamine zwitterion
  2OG = 2-oxoglutarate(2-)
  L-Glu = L-glutamate(1-)

Genes (1): LOC137835001